One subsystem of AGORA2 Campylobacter subantarcticus LMG 24377, a genome-scale metabolic model of Campylobacter subantarcticus LMG 24377, version 2.01: 7 reactions and 6 genes.

1. Sedoheptulose 1,7-bisphosphate D-glyceraldehyde-3-phosphate-lyase, EC 4.1.2.13
   Sedoheptulose 1,7-bisphosphate <=> Dihydroxyacetone phosphate + D-Erythrose 4-phosphate  (cytosol)
   Genes: CSUB8523_RS05940

2. Transaldolase, EC 2.2.1.2
   Glyceraldehyde 3-phosphate + Sedoheptulose 7-phosphate <=> D-Erythrose 4-phosphate + D-Fructose 6-phosphate  (cytosol)
   Genes: CSUB8523_RS08245

3. Transketolase, EC 2.2.1.1
   D-Erythrose 4-phosphate + D-xylulose 5-phosphate(2-) <=> D-Fructose 6-phosphate + Glyceraldehyde 3-phosphate  (cytosol)
   Genes: CSUB8523_RS00600

4. Transketolase, EC 2.2.1.1
   alpha-D-Ribose 5-phosphate + D-xylulose 5-phosphate(2-) <=> Glyceraldehyde 3-phosphate + Sedoheptulose 7-phosphate  (cytosol)
   Genes: CSUB8523_RS00600

5. Phosphoribosylpyrophosphate Synthetase, EC 2.7.6.1
   ATP + alpha-D-Ribose 5-phosphate <=> AMP + H+ + 5-Phospho-alpha-D-ribose 1-diphosphate  (cytosol)
   Genes: CSUB8523_RS07805

6. Ribose-5-Phosphate Isomerase, EC 5.3.1.6
   alpha-D-Ribose 5-phosphate <=> D-ribulose 5-phosphate(2-)  (cytosol)
   Genes: CSUB8523_RS04095

7. Ribulose 5-Phosphate 3-Epimerase, EC 5.1.3.1
   D-ribulose 5-phosphate(2-) <=> D-xylulose 5-phosphate(2-)  (cytosol)
   Genes: CSUB8523_RS06515

Genes: CSUB8523_RS05940, CSUB8523_RS07805, CSUB8523_RS06515, CSUB8523_RS04095, CSUB8523_RS08245, CSUB8523_RS00600

Subsystem: Pentose phosphate pathway